One subsystem of 2494702.15 (emmamglass/ProbioticsAndWomensHealth), a genome-scale metabolic model of Enterobacter huaxiensis: 7 reactions and 3 genes.
The model file names no subsystems; reactions are grouped by the subsystem or pathway that their identifiers have in BiGG, VMH, KEGG or MetaCyc, so a group may be only a fragment of its pathway.
The model names genes by KEGG entries, such as enx:NI40_005625. These are probably homologs, not this organism's own genes.

1. L-methionine:2-oxo-acid aminotransferase, EC 2.6.1.-, 2.6.1.88
   2-Oxo acid + L-Methionine <=> L-Amino acid + 4-methylthio 2-oxobutyrate  (cytosol)
   Genes: enx:NI40_005625 or enl:A3UG_10985

2. 2-(2'-methylthio)ethylmalate hydroxymutase, EC 5.4.4.-
   2-(2'-Methylthio)ethylmalate <=> 3-(2'-Methylthio)ethylmalate  (cytosol)
   Genes: enl:A3UG_03590

3. 2-(3'-methylthio)heptylmalate hydroxymutase, EC 5.4.4.-
   2-(7'-Methylthio)heptylmalate <=> 3-(7'-Methylthio)heptylmalate  (cytosol)
   Genes: enl:A3UG_03590

4. 2-(3'-methylthio)butylmalate hydroxymutase, EC 5.4.4.-
   2-(4'-Methylthio)butylmalate <=> 3-(4'-Methylthio)butylmalate  (cytosol)
   Genes: enl:A3UG_03590

5. 2-(3'-methylthio)pentylmalate hydroxymutase, EC 5.4.4.-
   2-(5'-Methylthio)pentylmalate <=> 3-(5'-Methylthio)pentylmalate  (cytosol)
   Genes: enl:A3UG_03590

6. 2-(3'-methylthio)hexylmalate hydroxymutase, EC 5.4.4.-
   2-(6'-Methylthio)hexylmalate <=> 3-(6'-Methylthio)hexylmalate  (cytosol)
   Genes: enl:A3UG_03590

7. 2-(3'-methylthio)propylmalate hydroxymutase, EC 5.4.4.-
   2-(3'-Methylthio)propylmalate <=> 3-(3'-Methylthio)propylmalate  (cytosol)
   Genes: enl:A3UG_03590

Genes: enx:NI40_005625, enl:A3UG_10985, enl:A3UG_03590

Subsystem: Glucosinolate biosynthesis